Arl15
Organism: Rattus norvegicus (translated from human by orthology)
Identifier: A0A8I6ALE9

Regulation collected from pathway and interaction resources:
1. Creb1 (Cyclic AMP-responsive element-binding protein 1) activates Arl15 [SPIKE; PMID 20864035]
2. A0A0G2JSI8 regulates transcription of Arl15 [HTRIdb; PMID 20610535]
3. Binding partners, no direction known: A0A8I5ZZN6 [HPRD, SPIKE; PMID 16169070]; A0A8I6AIZ9 [HPRD, SPIKE; PMID 16169070, 16713569]; A6JWI9 [HPRD, HuRI, IntAct, SPIKE; PMID 16169070, 32296183]; B4galt3 [HPRD, SPIKE; PMID 16169070]; Ccdc90b [HPRD, SPIKE; PMID 16169070]; Crmp1 [HPRD, SPIKE; PMID 16169070]; ENSRNOG00000066746 [HPRD, SPIKE; PMID 16169070, 16713569]; Gripap1 [HPRD, SPIKE; PMID 16169070]; Mir100hgl [HPRD, SPIKE; PMID 16169070, 16713569]; Ptn [HPRD, SPIKE; PMID 16169070, 16713569]; Rpl8 [HPRD, SPIKE; PMID 16169070]; Tfg [HPRD, SPIKE; PMID 16169070]; Unc119 [HPRD, HuRI, IntAct, SPIKE; PMID 16169070, 32296183]